Propanoyl-CoA degradation in Bradyrhizobium icense

Class: Metabolic intermediate metabolism. Proteins placed by automatic annotation (unreviewed entries).

Sub-pathway: succinyl-CoA from propanoyl-CoA
Step 1 of 3: propionyl-CoA carboxylase (EC 6.4.1.3). Genes: LMTR13_17360 (A0A1B1UG20)
  propanoyl-CoA + hydrogencarbonate + ATP = (S)-methylmalonyl-CoA + ADP + phosphate + H(+) [RHEA:23720]
